# Nutrient uptake > nitrogen assimilation > ammonium assimilation

Organism: Vaccinium macrocarpon
Source: MapMan bin assignment (PLAZA 5.0)

Nutrient uptake > nitrogen assimilation > ammonium assimilation > glutamine synthetase activities (1):
vmacro07710

Nutrient uptake > nitrogen assimilation > ammonium assimilation > glutamate synthase activities (4):
- vmacro06543
- vmacro10115
- vmacro06546
- vmacro07800

Identifier: 25.1.4
Parent bin: Nutrient uptake > nitrogen assimilation
Child terms with annotated genes: Nutrient uptake > nitrogen assimilation > ammonium assimilation > glutamine synthetase activities (1); Nutrient uptake > nitrogen assimilation > ammonium assimilation > glutamate synthase activities (4)
